Organism: Leersia perrieri. Proteins placed by automatic annotation (unreviewed entries).

Sub-pathway: IMP from AMP
Step 1 of 1: AMP deaminase (EC 3.5.4.6). Genes: LPERR07G24080 (A0A0D9X392)
  AMP + H2O + H(+) = IMP + NH4(+) [RHEA:14777]

Sub-pathway: IMP from hypoxanthine
Step 1 of 1: hypoxanthine phosphoribosyltransferase (EC 2.4.2.8). Genes: LPERR05G04860 (A0A0D9WDH6)
  IMP + diphosphate = hypoxanthine + 5-phospho-alpha-D-ribose 1-diphosphate [RHEA:17973]

Not placed at a step:
Other members. Genes: LPERR05G10220 (A0A0D9WFG3)

Pathway: IMP biosynthesis via salvage pathway (purine metabolism) in Leersia perrieri.
